Pathway: Carbon fixation in photosynthetic organisms - Streptomyces seoulensis
KEGG pathway sseo00710
Organism: Streptomyces seoulensis (Prokaryotes > Bacteria > Actinomycetota > Streptomyces)
Projected from a reference pathway through KEGG orthologs, so not all of it need apply to this organism.
Class: Metabolism > Energy metabolism

[CAM (Crassulacean acid metabolism), dark (module M00168, complete in this genome)]
(1) Phosphoenolpyruvate + CO2 => Oxaloacetate. Orthophosphate + Oxaloacetate <=> H2O + Phosphoenolpyruvate + CO2 (R00345, EC 4.1.1.31). Catalysed by phosphoenolpyruvate carboxylase: D0Z67_11750.
(2) Oxaloacetate => (S)-Malate. (S)-Malate + NAD+ <=> Oxaloacetate + NADH + H+ (R00342, EC 1.1.1.37). Catalysed by malate dehydrogenase: D0Z67_17780.

[Reductive pentose phosphate cycle (Calvin cycle) (module M00165, partly present)]
(1) CO2 + D-Ribulose 1,5-bisphosphate => 3-Phospho-D-glycerate. Reaction R00024. No gene is listed for this step.
(2) 3-Phospho-D-glycerate => 3-Phospho-D-glyceroyl phosphate. ATP + 3-Phospho-D-glycerate <=> ADP + 3-Phospho-D-glyceroyl phosphate (R01512, EC 2.7.2.3). Catalysed by phosphoglycerate kinase: pgk (D0Z67_06560).
(3) 3-Phospho-D-glyceroyl phosphate => D-Glyceraldehyde 3-phosphate. D-Glyceraldehyde 3-phosphate + Orthophosphate + NAD+ <=> 3-Phospho-D-glyceroyl phosphate + NADH + H+ (R01061, EC 1.2.1.12). Catalysed by glyceraldehyde 3-phosphate dehydrogenase (phosphorylating): gap (D0Z67_28460), D0Z67_00365, gap (D0Z67_06565).
(4) D-Glyceraldehyde 3-phosphate <=> Glycerone phosphate (R01015, EC 5.3.1.1). Catalysed by triosephosphate isomerase (TIM): D0Z67_06555.
(5) D-Glyceraldehyde 3-phosphate + Glycerone phosphate => D-Fructose 1,6-bisphosphate. D-Fructose 1,6-bisphosphate <=> Glycerone phosphate + D-Glyceraldehyde 3-phosphate (R01068, EC 4.1.2.13). Catalysed by fructose-bisphosphate aldolase, class II: D0Z67_02220, D0Z67_15450.
(6) D-Fructose 1,6-bisphosphate => D-Fructose 6-phosphate. D-Fructose 1,6-bisphosphate + H2O <=> D-Fructose 6-phosphate + Orthophosphate (R00762, EC 3.1.3.11). Catalysed by fructose-1,6-bisphosphatase II: glpX (D0Z67_18760).
(7) D-Fructose 6-phosphate + D-Glyceraldehyde 3-phosphate <=> D-Erythrose 4-phosphate + D-Xylulose 5-phosphate (R01067, EC 2.2.1.1). Catalysed by transketolase: D0Z67_24140, D0Z67_24400, D0Z67_25025, D0Z67_25030, D0Z67_06505.
(8) D-Erythrose 4-phosphate + Glycerone phosphate => Sedoheptulose 1,7-bisphosphate. Sedoheptulose 1,7-bisphosphate <=> Glycerone phosphate + D-Erythrose 4-phosphate (R01829, EC 4.1.2.13). Catalysed by fructose-bisphosphate aldolase, class II: D0Z67_02220, D0Z67_15450.
(9) From the product of step 7: D-Erythrose 4-phosphate + D-Fructose 6-phosphate => Sedoheptulose 7-phosphate + D-Glyceraldehyde 3-phosphate. Sedoheptulose 7-phosphate + D-Glyceraldehyde 3-phosphate <=> D-Erythrose 4-phosphate + D-Fructose 6-phosphate (R08575, EC 2.2.1.2). Catalysed by transaldolase: D0Z67_23770, D0Z67_23800, tal (D0Z67_24395), tal (D0Z67_06510).
(10) From the product of step 8: Sedoheptulose 1,7-bisphosphate => Sedoheptulose 7-phosphate. Reaction R01845. No gene is listed for this step.
(11) Sedoheptulose 7-phosphate + D-Glyceraldehyde 3-phosphate <=> D-Ribose 5-phosphate + D-Xylulose 5-phosphate (R01641, EC 2.2.1.1). Catalysed by transketolase: D0Z67_24140, D0Z67_24400, D0Z67_25025, D0Z67_25030, D0Z67_06505.
(12) D-Ribose 5-phosphate <=> D-Ribulose 5-phosphate (R01056, EC 5.3.1.6). Catalysed by ribose 5-phosphate isomerase B: D0Z67_00920, D0Z67_09560.
(13) From the product of step 11: D-Xylulose 5-phosphate => D-Ribulose 5-phosphate. D-Ribulose 5-phosphate <=> D-Xylulose 5-phosphate (R01529, EC 5.1.3.1). Catalysed by ribulose-phosphate 3-epimerase: rpe (D0Z67_04240).
(14) D-Ribulose 5-phosphate => D-Ribulose 1,5-bisphosphate. Reaction R01523. No gene is listed for this step.

[Further reactions]
Pyruvate => Phosphoenolpyruvate. ATP + Pyruvate + Orthophosphate <=> AMP + Phosphoenolpyruvate + Diphosphate (R00206, EC 2.7.9.1). Catalysed by pyruvate, orthophosphate dikinase: D0Z67_08860.

[Modules complete in this genome]
CAM (Crassulacean acid metabolism), dark (M00168)
